Organism: Massilia eburnea. Proteins placed by automatic annotation (unreviewed entries).

Sub-pathway: UDP-alpha-D-glucuronate from UDP-alpha-D-glucose
Step 1 of 1: UDP-glucose 6-dehydrogenase (EC 1.1.1.22). Genes: GM658_08825 (A0A6L6QFR3)
  UDP-alpha-D-glucose + 2 NAD(+) + H2O = UDP-alpha-D-glucuronate + 2 NADH + 3 H(+) [RHEA:23596]

Pathway: UDP-alpha-D-glucuronate biosynthesis (nucleotide-sugar biosynthesis) in Massilia eburnea.
